Carbohydrate-active enzymes of one genome, by CAZy family (locus or protein name [GenBank protein]).
Glycoside Hydrolases (GH) in 107 proteins; GlycosylTransferases (GT) in 78 proteins; Polysaccharide Lyases (PL) in 10 proteins; Carbohydrate Esterases (CE) in 7 proteins; Auxiliary Activitys (AA) in 5 proteins; Carbohydrate-Binding Modules (CBM) in 34 proteins

GH1 (6): A4R43_02520 [AXB41531.1]; A4R43_24285 [AXB45232.1]; A4R43_10080 [AXB42840.1]; A4R43_06450 [AXB42219.1]; A4R43_06495 [AXB42225.1]; A4R43_28940 [AXB46008.1]
GH2 (3): A4R43_20200 [AXB44540.1]; A4R43_24300 [AXB45235.1]; A4R43_22570 [AXB48721.1]
GH3 (9): A4R43_09475 [AXB42729.1]; A4R43_27045 [AXB48828.1]; A4R43_11420 [AXB43081.1]; A4R43_09570 [AXB42746.1]; A4R43_35125 [AXB49051.1]; A4R43_09430 [AXB42723.1]; A4R43_06385 [AXB42206.1]; A4R43_24290 [AXB45233.1]; A4R43_24295 [AXB45234.1]
GH3+CBM6 (1): A4R43_40510 [AXB47955.1]
GH4 (2): A4R43_07395 [AXB48336.1]; A4R43_11475 [AXB43091.1]
GH5 (3): A4R43_02425 [AXB48222.1]; A4R43_06505 [AXB42227.1]; A4R43_10805 [AXB42975.1]
GH5+CBM2 (1): A4R43_06415 [AXB42212.1]
GH6 (1): A4R43_36805 [AXB47331.1]
GH9 (1): A4R43_35550 [AXB47108.1]
GH9+CBM3 (1): A4R43_06425 [AXB42214.1]
GH10 (1): A4R43_06380 [AXB42205.1]
GH11 (1): A4R43_10350 [AXB42891.1]
GH12 (1): A4R43_12795 [AXB43319.1]
GH13 (2): A4R43_38845 [AXB49129.1]; A4R43_38110 [AXB47562.1]
GH15 (3): A4R43_40445 [AXB47943.1]; A4R43_26130 [AXB45539.1]; A4R43_26535 [AXB45611.1]
GH16 (3): A4R43_36800 [AXB47330.1]; A4R43_10595 [AXB42936.1]; A4R43_10270 [AXB42875.1]
GH16+CBM13 (1): A4R43_11605 [AXB43115.1]
GH16+CBM6 (1): A4R43_28650 [AXB45960.1]
GH18 (3): A4R43_24150 [AXB45211.1]; A4R43_16310 [AXB43893.1]; A4R43_19625 [AXB44451.1]
GH18+CBM13 (1): A4R43_13575 [AXB43451.1]
GH19 (1): A4R43_05755 [AXB42092.1]
GH20 (2): A4R43_14445 [AXB48494.1]; A4R43_24165 [AXB45214.1]
GH20+CBM5 (1): A4R43_39435 [AXB47779.1]
GH25 (4): A4R43_31890 [AXB48961.1]; A4R43_31895 [AXB46490.1]; A4R43_24110 [AXB45204.1]; A4R43_36415 [AXB47258.1]
GH27 (1): A4R43_12120 [AXB48424.1]
GH27+CBM51 (1): A4R43_15645 [AXB48529.1]
GH30 (1): A4R43_07175 [AXB42337.1]
GH31 (1): A4R43_40535 [AXB47960.1]
GH33 (4): A4R43_01560 [AXB41369.1]; A4R43_04030 [AXB41796.1]; A4R43_06755 [AXB42267.1]; A4R43_37780 [AXB47503.1]
GH42 (1): A4R43_06760 [AXB42268.1]
GH43 (3): A4R43_10425 [AXB42905.1]; A4R43_06930 [AXB48325.1]; A4R43_10385 [AXB42898.1]
GH43+CBM91 (1): A4R43_24305 [AXB45236.1]
GH43+CBMnc (1): A4R43_09760 [AXB48384.1]
GH57 (1): A4R43_20165 [AXB44534.1]
GH63 (1): A4R43_12015 [AXB43187.1]
GH64 (2): A4R43_40625 [AXB47976.1]; A4R43_05725 [AXB42088.1]
GH65 (1): A4R43_41450 [AXB48114.1]
GH76 (2): A4R43_36845 [AXB47338.1]; A4R43_31470 [AXB46421.1]
GH78 (2): A4R43_03830 [AXB41758.1]; A4R43_24310 [AXB45237.1]
GH84 (1): A4R43_06845 [AXB42283.1]
GH92 (2): A4R43_09010 [AXB42654.1]; A4R43_41720 [AXB49211.1]
GH93 (1): A4R43_33405 [AXB46737.1]
GH97+CBM51 (1): A4R43_05520 [AXB42053.1]
GH101 (1): A4R43_09090 [AXB48369.1]
GH106 (1): A4R43_03820 [AXB41756.1]
GH109 (1): A4R43_09085 [AXB42668.1]
GH146 (1): A4R43_09745 [AXB48383.1]
GH171 (1): A4R43_27050 [AXB45695.1]
GH176 (1): A4R43_32160 [AXB46533.1]
GH183 (1): A4R43_24115 [AXB45205.1]
GH184 (2): A4R43_36175 [AXB47217.1]; A4R43_15000 [AXB48507.1]
GHnc (8): A4R43_01205 [AXB41304.1]; A4R43_16230 [AXB43878.1]; A4R43_23905 [AXB45171.1]; A4R43_23900 [AXB45170.1]; A4R43_23955 [AXB48748.1]; A4R43_31725 [AXB46466.1]; A4R43_08400 [AXB42546.1]; A4R43_05510 [AXB42051.1]
GHnc+CBM50 (1): A4R43_25920 [AXB45506.1]
GT1 (13): A4R43_01835 [AXB41419.1]; A4R43_00215 [AXB41130.1]; A4R43_02720 [AXB41567.1]; A4R43_12590 [AXB43288.1]; A4R43_38480 [AXB49116.1]; A4R43_38650 [AXB47652.1]; A4R43_08785 [AXB42614.1]; A4R43_07635 [AXB42415.1]; A4R43_21840 [AXB44815.1]; A4R43_12575 [AXB43285.1]; A4R43_21345 [AXB48691.1]; A4R43_14775 [AXB43647.1]; A4R43_34950 [AXB47006.1]
GT2 (16): A4R43_28120 [AXB48858.1]; A4R43_07490 [AXB42390.1]; A4R43_35450 [AXB47090.1]; A4R43_23300 [AXB45060.1]; A4R43_29590 (fragment) [AXB46114.1]; A4R43_20785 [AXB44638.1]; A4R43_07510 [AXB42393.1]; A4R43_35435 [AXB49057.1]; A4R43_28080 [AXB45862.1]; A4R43_25005 [AXB45348.1]; A4R43_13185 [AXB48450.1]; A4R43_07485 [AXB42389.1]; A4R43_08370 [AXB42540.1]; A4R43_13980 [AXB43516.1]; A4R43_33280 [AXB46715.1]; A4R43_41825 [AXB48177.1]
GT2+GT4 (1): A4R43_33260 [AXB46712.1]
GT2+GTnc (1): A4R43_35430 [AXB47087.1]
GT4 (19): A4R43_02675 [AXB41558.1]; A4R43_04190 [AXB41826.1]; A4R43_02495 [AXB41528.1]; A4R43_07500 [AXB42392.1]; A4R43_35425 [AXB47086.1]; A4R43_29575 [AXB46111.1]; A4R43_20760 [AXB44634.1]; A4R43_33060 [AXB49003.1]; A4R43_28300 [AXB45900.1]; A4R43_33355 [AXB46729.1]; A4R43_17635 [AXB48585.1]; A4R43_21515 [AXB44758.1]; A4R43_32750 [AXB48991.1]; A4R43_33065 [AXB46676.1]; A4R43_36635 (fragment) [AXB47298.1]; A4R43_28760 [AXB45978.1]; A4R43_35445 [AXB47089.1]; A4R43_20205 [AXB44541.1]; A4R43_35440 [AXB47088.1]
GT4+GT2 (1): A4R43_36585 [AXB47290.1]
GT9 (2): A4R43_07515 [AXB42394.1]; A4R43_07535 [AXB42398.1]
GT20 (1): A4R43_26530 [AXB45610.1]
GT26 (1): A4R43_33265 [AXB46713.1]
GT28 (2): A4R43_21420 [AXB44744.1]; A4R43_16565 [AXB43938.1]
GT35 (1): A4R43_20460 [AXB44583.1]
GT39 (2): A4R43_00770 [AXB41227.1]; A4R43_24140 [AXB45209.1]
GT51 (3): A4R43_30820 [AXB46310.1]; A4R43_19125 [AXB44372.1]; A4R43_27250 [AXB45729.1]
GT53 (1): A4R43_41515 [AXB49204.1]
GT81 (2): A4R43_02680 [AXB41559.1]; A4R43_35570 [AXB47112.1]
GT87 (5): A4R43_13595 [AXB48466.1]; A4R43_35290 [AXB47063.1]; A4R43_25690 (fragment) [AXB48792.1]; A4R43_11655 (fragment) [AXB43124.1]; A4R43_35295 [AXB47064.1]
GT119 (2): A4R43_16570 [AXB43939.1]; A4R43_29105 [AXB46036.1]
GTnc (2): A4R43_07495 [AXB42391.1]; A4R43_33340 [AXB46727.1]
PL1 (1): A4R43_00200 [AXB41128.1]
PL3 (1): A4R43_03300 [AXB48247.1]
PL7 (2): A4R43_39885 [AXB47853.1]; A4R43_07345 [AXB42364.1]
PL8 (1): A4R43_15665 [AXB43782.1]
PL10 (1): A4R43_10050 [AXB42835.1]
PL11 (1): A4R43_07180 [AXB42338.1]
PL31 (1): A4R43_19530 [AXB44438.1]
CE1 (2): A4R43_40735 [AXB47995.1]; A4R43_20850 [AXB44650.1]
CE7 (1): A4R43_34220 [AXB46883.1]
CE9 (1): A4R43_31590 [AXB48950.1]
CE14 (3): A4R43_23325 [AXB45065.1]; A4R43_17365 [AXB44075.1]; A4R43_23675 [AXB45127.1]
AA10 (4): A4R43_03160 [AXB41639.1]; A4R43_06485 [AXB42223.1]; A4R43_05935 [AXB42124.1]; A4R43_28690 [AXB45965.1]
AA10+CBM2 (1): A4R43_06435 (fragment) [AXB42216.1]
CBM2 (2): A4R43_10505 [AXB48393.1]; A4R43_13145 (fragment) [AXB43378.1]
CBM2+GH18 (1): A4R43_13885 [AXB43499.1]
CBM2+GH48 (1): A4R43_06420 [AXB42213.1]
CBM4+GH9+CBM2 (1): A4R43_06440 [AXB42217.1]
CBM6 (1): A4R43_18965 [AXB44342.1]
CBM13 (1): A4R43_07010 [AXB42309.1]
CBM13+GH43 (1): A4R43_06925 [AXB42294.1]
CBM13+GH62 (1): A4R43_07965 [AXB42471.1]
CBM32 (3): A4R43_32335 [AXB46562.1]; A4R43_14835 [AXB43659.1]; A4R43_29070 [AXB48882.1]
CBM32+CBM32+GH87 (1): A4R43_22220 [AXB48709.1]
CBM32+PL7 (1): A4R43_39890 [AXB47854.1]
CBM35 (2): A4R43_00700 [AXB41213.1]; A4R43_10620 [AXB42941.1]
CBM35+PL9 (1): A4R43_12760 [AXB43314.1]
CBM67+GH78 (1): A4R43_22605 [AXB44940.1]
CBM108 (1): A4R43_00355 [AXB41155.1]
CBMnc+GH92 (1): A4R43_09005 [AXB42653.1]

Name of this entry: Amycolatopsis albispora WP1.